Organism: Trichophyton violaceum. Proteins placed by automatic annotation (unreviewed entries).

Other members. Genes: A7D00_5999 (A0A178FBW1), A7D00_4803 (A0A178FF47)

Pathway: protein neddylation (protein modification) in Trichophyton violaceum.
